Olfactory transduction - Myotis davidii (David's myotis)
KEGG pathway myd04740
Organism: Myotis davidii (David's myotis) (Eukaryotes > Animals > Mammals > Chiroptera)
Derived from the reference map by orthology, which does not show that the pathway is active here.
Class: Organismal Systems > Sensory system

Interactions and regulation (reference wiring, genes placed by orthology):
- 102751266 [OLFR] group (102751266 [OLFR], 102751268 [OLFR], 102751309 [OLFR], 102751382 [OLFR], 102751475 [OLFR], 102751485 [OLFR], 102751503 [OLFR], 102751525 [OLFR], 102751541 [OLFR], 102751543 [OLFR], 102751568 [OLFR], 102751638 [OLFR], 102751670 [OLFR], 102751766 [OLFR], 102751777 [OLFR], 102751819 [OLFR], 102751833 [OLFR], 102751854 [OLFR], 102751942 [OLFR], 102752012 [OLFR], 102752049 [OLFR], 102752062 [OLFR], 102752091 [OLFR], 102752097 [OLFR], 102752126 [OLFR], 102752158 [OLFR], 102752230 [OLFR], 102752296 [OLFR], 102752335 [OLFR], 102752412 [OLFR], 102752494 [OLFR], 102752519 [OLFR], 102752546 [OLFR], 102752583 [OLFR], 102752625 [OLFR], 102752690 [OLFR], 102752707 [OLFR], 102752865 [OLFR], 102752990 [OLFR], 102753116 [OLFR], 102753151 [OLFR], 102753188 [OLFR], 102753254 [OLFR], 102753462 [OLFR], 102753701 [OLFR], 102753734 [OLFR], 102753750 [OLFR], 102753957 [OLFR], 102753981 [OLFR], 102754034 [OLFR], 102754082 [OLFR], 102754236 [OLFR], 102754261 [OLFR], 102754273 [OLFR], 102754541 [OLFR], 102754553 [OLFR], 102754591 [OLFR], 102754662 [OLFR], 102754831 [OLFR], 102755074 [OLFR], 102755117 [OLFR], 102755209 [OLFR], 102755315 [OLFR], 102755356 [OLFR], 102755399 [OLFR], 102755680 [OLFR], 102755771 [OLFR], 102755870 [OLFR], 102755935 [OLFR], 102755952 [OLFR], 102755957 [OLFR], 102756149 [OLFR], 102756226 [OLFR], 102756387 [OLFR], 102756418 [OLFR], 102756499 [OLFR], 102756576 [OLFR], 102756599 [OLFR], 102756696 [OLFR], 102756702 [OLFR], 102756777 [OLFR], 102756781 [OLFR], 102756810 [OLFR], 102756864 [OLFR], 102756914 [OLFR], 102756922 [OLFR], 102756985 [OLFR], 102756992 [OLFR], 102757035 [OLFR], 102757042 [OLFR], 102757063 [OLFR], 102757070 [OLFR], 102757193 [OLFR], 102757200 [OLFR], 102757239 [OLFR], 102757266 [OLFR], 102757341 [OLFR], 102757371 [OLFR], 102757419 [OLFR], 102757467 [OLFR], 102757478 [OLFR], 102757553 [OLFR], 102757578 [OLFR], 102757685 [OLFR], 102757765 [OLFR], 102757830 [OLFR], 102757869 [OLFR], 102757984 [OLFR], 102758052 [OLFR], 102758088 [OLFR], 102758119 [OLFR], 102758150 [OLFR], 102758237 [OLFR], 102758258 [OLFR], 102758369 [OLFR], 102758395 [OLFR], 102758433 [OLFR], 102758546 [OLFR], 102758565 [OLFR], 102758634 [OLFR], 102758687 [OLFR], 102758719 [OLFR], 102758745 [OLFR], 102758827 [OLFR], 102758900 [OLFR], 102758959 [OLFR], 102758989 [OLFR], 102759100 [OLFR], 102759121 [OLFR], 102759152 [OLFR], 102759223 [OLFR], 102759259 [OLFR], 102759376 [OLFR], 102759394 [OLFR], 102759429 [OLFR], 102759491 [OLFR], 102759658 [OLFR], 102759719 [OLFR], 102759788 [OLFR], 102759829 [OLFR], 102759942 [OLFR], 102760012 [OLFR], 102760079 [OLFR], 102760112 [OLFR], 102760122 [OLFR], 102760131 [OLFR], 102760238 [OLFR], 102760327 [OLFR], 102760410 [OLFR], 102760418 [OLFR], 102760606 [OLFR], 102760623 [OLFR], 102760701 [OLFR], 102760730 [OLFR], 102760884 [OLFR], 102760987 [OLFR], 102761025 [OLFR], 102761169 [OLFR], 102761202 [OLFR], 102761273 [OLFR], 102761310 [OLFR], 102761398 [OLFR], 102761444 [OLFR], 102761456 [OLFR], 102761571 [OLFR], 102761591 [OLFR], 102761683 [OLFR], 102761712 [OLFR], 102761740 [OLFR], 102761857 [OLFR], 102761878 [OLFR], 102761969 [OLFR], 102761999 [OLFR], 102762100 [OLFR], 102762103 [OLFR], 102762160 [OLFR], 102762257 [OLFR], 102762389 [OLFR], 102762392 [OLFR], 102762449 [OLFR], 102762543 [OLFR], 102762675 [OLFR], 102762729 [OLFR], 102762951 [OLFR], 102763011 [OLFR], 102763248 [OLFR], 102763250 [OLFR], 102763279 [OLFR], 102763305 [OLFR], 102763545 [OLFR], 102763549 [OLFR], 102763574 [OLFR], 102763597 [OLFR], 102763831 [OLFR], 102763834 [OLFR], 102763851 [OLFR], 102763862 [OLFR], 102763881 [OLFR], 102764129 [OLFR], 102764158 [OLFR], 102764285 [OLFR], 102764287 [OLFR], 102764397 [OLFR], 102764409 [OLFR], 102764441 [OLFR], 102764463 [OLFR], 102764575 [OLFR], 102764693 [OLFR], 102764900 [OLFR], 102764987 [OLFR], 102764996 [OLFR], 102765020 [OLFR], 102765270 [OLFR], 102765301 [OLFR], 102765330 [OLFR], 102765373 [OLFR], 102765565 [OLFR], 102765596 [OLFR], 102765597 [OLFR], 102765846 [OLFR], 102765855 [OLFR], 102765873 [OLFR], 102765874 [OLFR], 102765906 [OLFR], 102766008 [OLFR], 102766127 [OLFR], 102766160 [OLFR], 102766193 [OLFR], 102766277 [OLFR], 102766288 [OLFR], 102766299 [OLFR], 102766303 [OLFR], 102766368 [OLFR], 102766402 [OLFR], 102766404 [OLFR], 102766434 [OLFR], 102766435 [OLFR], 102766457 [OLFR], 102766506 [OLFR], 102766523 [OLFR], 102766560 [OLFR], 102766662 [OLFR], 102766696 [OLFR], 102766698 [OLFR], 102766704 [OLFR], 102766731 [OLFR], 102766755 [OLFR], 102766759 [OLFR], 102766802 [OLFR], 102766982 [OLFR], 102766987 [OLFR], 102767024 [OLFR], 102767049 [OLFR], 102767147 [OLFR], 102767160 [OLFR], 102767263 [OLFR], 102767268 [OLFR], 102767303 [OLFR], 102767337 [OLFR], 102767376 [OLFR], 102767433 [OLFR], 102767551 [OLFR], 102767555 [OLFR], 102767587 [OLFR], 102767720 [OLFR], 102767829 [OLFR], 102767833 [OLFR], 102767863 [OLFR], 102768108 [OLFR], 102768112 [OLFR], 102768143 [OLFR], 102768399 [OLFR], 102768427 [OLFR], 102768441 [OLFR], 102768472 [OLFR], 102768500 [OLFR], 102768563 [OLFR], 102768618 [OLFR], 102768694 [OLFR], 102768722 [OLFR], 102768768 [OLFR], 102768855 [OLFR], 102768903 [OLFR], 102768998 [OLFR], 102769062 [OLFR], 102769145 [OLFR], 102769199 [OLFR], 102769271 [OLFR], 102769299 [OLFR], 102769310 [OLFR], 102769365 [OLFR], 102769500 [OLFR], 102769539 [OLFR], 102769566 [OLFR], 102769609 [OLFR], 102769638 [OLFR], 102769662 [OLFR], 102769670 [OLFR], 102769739 [OLFR], 102769787 [OLFR], 102769825 [OLFR], 102769853 [OLFR], 102769874 [OLFR], 102769921 [OLFR], 102769955 [OLFR], 102770084 [OLFR], 102770114 [OLFR], 102770118 [OLFR], 102770147 [OLFR], 102770164 [OLFR], 102770174 [OLFR], 102770211 [OLFR], 102770243 [OLFR], 102770360 [OLFR], 102770361 [OLFR], 102770410 [OLFR], 102770414 [OLFR], 102770441 [OLFR], 102770460 [OLFR], 102770504 [OLFR], 102770647 [OLFR], 102770699 [OLFR], 102770796 [OLFR], 102770822 [OLFR], 102770900 [OLFR], 102770936 [OLFR], 102770937 [OLFR], 102770990 [OLFR], 102771092 [OLFR], 102771168 [OLFR], 102771247 [OLFR], 102771267 [OLFR], 102771273 [OLFR], 102771291 [OLFR], 102771306 [OLFR], 102771347 [OLFR], 102771373 [OLFR], 102771452 [OLFR], 102771563 [OLFR], 102771571 [OLFR], 102771580 [OLFR], 102771583 [OLFR], 102771602 [OLFR], 102771640 [OLFR], 102771663 [OLFR], 102771668 [OLFR], 102771739 [OLFR], 102771793 [OLFR], 102771844 [OLFR], 102771851 [OLFR], 102771862 [OLFR], 102771865 [OLFR], 102771897 [OLFR], 102771940 [OLFR], 102772025 [OLFR], 102772130 [OLFR], 102772178 [OLFR], 102772225 [OLFR], 102772418 [OLFR], 102772423 [OLFR], 102772429 [OLFR], 102772431 [OLFR], 102772465 [OLFR], 102772602 [OLFR], 102772697 [OLFR], 102772708 [OLFR], 102772710 [OLFR], 102772752 [OLFR], 102772887 [OLFR], 102772959 [OLFR], 102772996 [OLFR], 102773165 [OLFR], 102773179 [OLFR], 102773204 [OLFR], 102773240 [OLFR], 102773279 [OLFR], 102773282 [OLFR], 102773284 [OLFR], 102773304 [OLFR], 102773447 [OLFR], 102773526 [OLFR], 102773567 [OLFR], 102773570 [OLFR], 102773740 [OLFR], 102773778 [OLFR], 102773812 [OLFR], 102773850 [OLFR], 102774097 [OLFR], 102774137 [OLFR], 102774139 [OLFR], 102774155 [OLFR], 102774349 [OLFR], 102774386 [OLFR], 102774424 [OLFR], 102774426 [OLFR], 102774442 [OLFR], 102774638 [OLFR], 102774672 [OLFR], 102774696 [OLFR], 102774711 [OLFR], 102774713 [OLFR], 102774730 [OLFR], 102774880 [OLFR], 102774922 [OLFR], 102774957 [OLFR], 102774975 [OLFR], 102774979 [OLFR], 102774995 [OLFR], 102774997 [OLFR], 102775011 [OLFR], 102775027 [OLFR], 102775202 [OLFR], 102775220 [OLFR], 102775241 [OLFR], 102775259 [OLFR], 102775262 [OLFR], 102775264 [OLFR], 102775278 [OLFR], 102775280 [OLFR], 102775298 [OLFR], 102775492 [OLFR], 102775506 [OLFR], 102775529 [OLFR], 102775544 [OLFR], 107181363 [OLFR], 107181405 [OLFR], 107181407 [OLFR], 107181434 [OLFR], 107181438 [OLFR], 107181441 [OLFR], 107181444 [OLFR], 107181449 [OLFR], 107181451 [OLFR], 107181453 [OLFR], 107181457 [OLFR], 107181458 [OLFR], 107181461 [OLFR], 107181471 [OLFR], 107181475 [OLFR], 107181486 [OLFR], 107181532 [OLFR], 107181533 [OLFR], 107181791 [OLFR], 107181923 [OLFR], 107182267 [OLFR], 107182383 [OLFR], 107182491 [OLFR], 107182869 [OLFR], 107183804 [OLFR], 107184136 [OLFR], 107184137 [OLFR], 107184274 [OLFR], 107184297 [OLFR], 107184298 [OLFR], 107184300 [OLFR], 107184723 [OLFR], 107184779 [OLFR], 107185104 [OLFR], 107185140 [OLFR]) activates GNAL group (GNAL, GNB1, GNG7, GNG13).
- GNAL group activates ADCY3.
- ADCY3 activates 3',5'-Cyclic AMP.
- 3',5'-Cyclic AMP activates CNGA2/CNGA4/CNGB1.
- Calcium cation activates ANO2.
- Calcium cation activates NCALD by binding.
- NCALD activates GUCY2D/102760543 [GUCY2D_E].
- GUCY2D/102760543 [GUCY2D_E] activates 3',5'-Cyclic GMP.
- 3',5'-Cyclic GMP activates PRKG2 and CNGA3.
- GRK3/GRK2 inhibits 102751266 [OLFR] group by phosphorylation.
- 3',5'-Cyclic AMP activates PRKACA/PRKACB/102759840 [PKA].
- PRKACA/PRKACB/102759840 [PKA] inhibits 102751266 [OLFR] group by phosphorylation.
- ARRB2/ARRB1 inhibits 102751266 [OLFR] group by phosphorylation.
- RGS2 inhibits ADCY3.
- 3',5'-Cyclic GMP activates PDE2A.
- Calcium cation activates CALM1 group (CALM1, CALML4, CALM2, CALM3, CALML6, CALML3, CALML5, 102764405 [CALM]) by binding.
- CALM1 group inhibits CNGA2/CNGA4/CNGB1.
- CALM1 group activates CAMK2A/CAMK2D/CAMK2G and PDE1B/PDE1C/PDE1A.
- CAMK2A/CAMK2D/CAMK2G inhibits ADCY3 by phosphorylation.

Genes:
- GRK3 (102761774): G protein-coupled receptor kinase 3 [K00910; EC 2.7.11.15]
- GRK2 (102764962): G protein-coupled receptor kinase 2 [K00910; EC 2.7.11.15]
- CALM1 (102754756): calmodulin 1 [K02183]
- CALML4 (102755062): calmodulin like 4 [K02183]
- CALM2 (102756281): calmodulin 2 [K02183]
- 102764405: calmodulin-like [K02183]
- CALM3 (102772033): calmodulin 3 [K02183]
- CALML6 (102772521): calmodulin like 6 [K02183]
- CALML3 (102772812): calmodulin like 3 [K02183]
- CALML5 (102773102): calmodulin like 5 [K02183]
- 102751266: olfactory receptor 5B2 [K04257]
- 102751268: olfactory receptor 5L1 [K04257]
- 102751309: olfactory receptor 52Z1-like [K04257]
- 102751382: olfactory receptor 7A17-like [K04257]
- 102751475: olfactory receptor 4K2 [K04257]
- 102751485: olfactory receptor 6C4 [K04257]
- 102751503: olfactory receptor 6C6 [K04257]
- 102751525: olfactory receptor 2AG1 [K04257]
- 102751541: olfactory receptor 5B12 [K04257]
- 102751543: olfactory receptor 4E2 [K04257]
- 102751568: olfactory receptor 4D2 [K04257]
- 102751638: olfactory receptor 6C2-like [K04257]
- 102751670: olfactory receptor 7A17-like [K04257]
- 102751766: olfactory receptor 4N2 [K04257]
- 102751777: olfactory receptor 6C2-like [K04257]
- 102751819: olfactory receptor 2A2 [K04257]
- 102751833: olfactory receptor 10G3 [K04257]
- 102751854: olfactory receptor 4D1 [K04257]
- 102751942: olfactory receptor 7A17 [K04257]
- 102752012: olfactory receptor 56B4 [K04257]
- 102752049: olfactory receptor 4N4-like [K04257]
- 102752062: olfactory receptor 10P1 [K04257]
- 102752091: olfactory receptor 7D4 [K04257]
- 102752097: olfactory receptor 2AG2 [K04257]
- 102752126: olfactory receptor-like protein DTMT [K04257]
- 102752158: olfactory receptor 2Z1-like [K04257]
- 102752230: olfactory receptor 7A17 [K04257]
- 102752296: olfactory receptor 56B4 [K04257]
- 102752335: olfactory receptor 4S2 [K04257]
- 102752412: olfactory receptor 1E2 [K04257]
- 102752494: olfactory receptor 2K2 [K04257]
- 102752519: olfactory receptor 7A17 [K04257]
- 102752546: olfactory receptor 52Z1 [K04257]
- 102752583: olfactory receptor 52L1 [K04257]
- 102752625: olfactory receptor 4Q3 [K04257]
- 102752690: olfactory receptor 6V1 [K04257]
- 102752707: olfactory receptor 3A2-like [K04257]
- 102752865: olfactory receptor 56A3 [K04257]
- 102752990: olfactory receptor 1E2 [K04257]
- 102753116: olfactory receptor 52A5-like [K04257]
- 102753151: olfactory receptor 56A4 [K04257]
- 102753188: olfactory receptor 11H6 [K04257]
- 102753254: olfactory receptor 1E2-like [K04257]
- 102753462: olfactory receptor 11G2 [K04257]
- 102753701: olfactory receptor 52E5 [K04257]
- 102753734: olfactory receptor 11G2 [K04257]
- 102753750: olfactory receptor 10J3 [K04257]
- 102753957: olfactory receptor 51V1 [K04257]
- 102753981: olfactory receptor 1J4 [K04257]
- 102754034: olfactory receptor 11H6 [K04257]
- 102754082: olfactory receptor 1J4-like [K04257]
- 102754236: olfactory receptor 52A5 [K04257]
- 102754261: olfactory receptor 1J4 [K04257]
- 102754273: olfactory receptor 52E4 [K04257]
- 102754541: olfactory receptor 1J4 [K04257]
- 102754553: olfactory receptor 52N5 [K04257]
- 102754591: olfactory receptor 11G2 [K04257]
- 102754662: olfactory receptor 5AU1 [K04257]
- 102754831: putative olfactory receptor 56B2 [K04257]
- 102755074: putative olfactory receptor 52P1 [K04257]
- 102755117: putative olfactory receptor 56B2 [K04257]
- 102755209: olfactory receptor 502-like [K04257]
- 102755315: olfactory receptor 1L8-like [K04257]
- 102755356: olfactory receptor 51V1 [K04257]
- 102755399: olfactory receptor 52N4 [K04257]
- 102755680: olfactory receptor 52N4-like [K04257]
- 102755771: olfactory receptor 10T2 [K04257]
- 102755870: olfactory receptor 5C1 [K04257]
- 102755935: olfactory receptor 2B11 [K04257]
- 102755952: olfactory receptor 2A12-like [K04257]
- 102755957: putative olfactory receptor 52P1 [K04257]
- 102756149: olfactory receptor 1G1 [K04257]
- 102756226: putative olfactory receptor 52P1 [K04257]
- 102756387: olfactory receptor 2A12-like [K04257]
- 102756418: olfactory receptor 1J4 [K04257]
- 102756499: putative olfactory receptor 52P1 [K04257]
- 102756576: olfactory receptor 10A3 [K04257]
- 102756599: olfactory receptor 2D3 [K04257]
- 102756696: olfactory receptor 5K4-like [K04257]
- 102756702: olfactory receptor 1361 [K04257]
- 102756777: olfactory receptor 9A4 [K04257]
- 102756781: olfactory receptor 52D1-like [K04257]
- 102756810: olfactory receptor 1361 [K04257]
- 102756864: olfactory receptor 10A3 [K04257]
- 102756914: olfactory receptor 51B4 [K04257]
- 102756922: olfactory receptor 5AN1-like [K04257]
- 102756985: olfactory receptor 5H2-like [K04257]
- 102756992: olfactory receptor 1361 [K04257]
- 102757035: olfactory receptor 2AT4 [K04257]
- 102757042: olfactory receptor 7A5 [K04257]
- 102757063: olfactory receptor 9A4-like [K04257]
- 102757070: olfactory receptor 52H1-like [K04257]
- 102757193: olfactory receptor 51B5 [K04257]
- 102757200: olfactory receptor 5A1-like [K04257]
- 102757239: olfactory receptor 52K1 [K04257]
- 102757266: olfactory receptor 3 [K04257]
- 102757341: olfactory receptor 9A4 [K04257]
- 102757371: olfactory receptor 6C2 [K04257]
- 102757419: olfactory receptor 52B4 [K04257]
- 102757467: olfactory receptor 7A10-like [K04257]
- 102757478: olfactory receptor 51B6 [K04257]
- 102757553: olfactory receptor 50-like [K04257]
- 102757578: olfactory receptor 8J2 [K04257]
- 102757685: olfactory receptor 10J1-like [K04257]
- 102757765: olfactory receptor 51B2 [K04257]
- 102757830: olfactory receptor 2Z1-like [K04257]
- 102757869: olfactory receptor 8K3-like [K04257]
- 102757984: olfactory receptor 51G2 [K04257]
- 102758052: olfactory receptor 51B2 [K04257]
- 102758088: olfactory receptor 149 [K04257]
- 102758119: olfactory receptor 1J2 [K04257]
- 102758150: olfactory receptor 8K3-like [K04257]
- 102758237: olfactory receptor 226 [K04257]
- 102758258: olfactory receptor 52K1 [K04257]
- 102758369: olfactory receptor 149 [K04257]
- 102758395: olfactory receptor 5AC1 [K04257]
- 102758433: olfactory receptor 8K5 [K04257]
- 102758546: olfactory receptor 52M1 [K04257]
- 102758565: olfactory receptor-like protein OLF4 [K04257]
- 102758634: olfactory receptor 51A4-like [K04257]
- 102758687: olfactory receptor 1J4 [K04257]
- 102758719: olfactory receptor 8J1-like [K04257]
- 102758745: olfactory receptor 6X1-like [K04257]
- 102758827: olfactory receptor 52I2 [K04257]
- 102758900: olfactory receptor 51L1 [K04257]
- 102758959: olfactory receptor 1J4-like [K04257]
- 102758989: olfactory receptor 8U1 [K04257]
- 102759100: olfactory receptor 51D1 [K04257]
- 102759121: olfactory receptor 10H1-like [K04257]
- 102759152: olfactory receptor 51G2-like [K04257]
- 102759223: olfactory receptor 1J4-like [K04257]
- 102759259: olfactory receptor 8U8 [K04257]
- 102759376: olfactory receptor 51E1 [K04257]
- 102759394: olfactory receptor 1361 [K04257]
- 102759429: olfactory receptor 51G2-like [K04257]
- 102759491: olfactory receptor 7D4 [K04257]
- 102759658: olfactory receptor 51I2-like [K04257]
- 102759719: olfactory receptor 51V1-like [K04257]
- 102759788: olfactory receptor 24 [K04257]
- 102759829: olfactory receptor 5M11 [K04257]
- 102759942: olfactory receptor 51I2 [K04257]
- 102760012: olfactory receptor 52D1-like [K04257]
- 102760079: olfactory receptor 13H1 [K04257]
- 102760112: olfactory receptor 1030 [K04257]
- 102760122: olfactory receptor 6J1-like [K04257]
- 102760131: olfactory receptor 52K1-like [K04257]
- 102760238: olfactory receptor 51E2 [K04257]
- 102760327: olfactory receptor 13J1 [K04257]
- 102760410: olfactory receptor 5M10 [K04257]
- 102760418: olfactory receptor 49 [K04257]
- 102760606: putative olfactory receptor 52P1 [K04257]
- 102760623: olfactory receptor 2S2 [K04257]
- 102760701: olfactory receptor 5AP2 [K04257]
- 102760730: olfactory receptor 51F2 [K04257]
- 102760884: olfactory receptor 52D1-like [K04257]
- 102760987: olfactory receptor 1019 [K04257]
- 102761025: olfactory receptor 51F2 [K04257]
- 102761169: olfactory receptor 52A5-like [K04257]
- 102761202: olfactory receptor 4F6 [K04257]
- 102761273: olfactory receptor 5G3 [K04257]
- 102761310: olfactory receptor 51S1 [K04257]
- 102761398: olfactory receptor 1030 [K04257]
- 102761444: olfactory receptor 6K6 [K04257]
- 102761456: olfactory receptor 52D1-like [K04257]
- 102761571: olfactory receptor 51G2 [K04257]
- 102761591: olfactory receptor 51A7 [K04257]
- 102761683: olfactory receptor 5P3 [K04257]
- 102761712: olfactory receptor 7D4 [K04257]
- 102761740: olfactory receptor 52K2-like [K04257]
- 102761857: olfactory receptor 10G2 [K04257]
- 102761878: olfactory receptor 51A7 [K04257]
- 102761969: olfactory receptor 478-like [K04257]
- 102761999: olfactory receptor 7D4 [K04257]
- 102762100: olfactory receptor 7A10 [K04257]
- 102762103: olfactory receptor 4C3-like [K04257]
- 102762160: olfactory receptor 51A4 [K04257]
- 102762257: olfactory receptor 491 [K04257]
- 102762389: olfactory receptor-like protein OLF4 [K04257]
- 102762392: olfactory receptor 4S1 [K04257]
- 102762449: olfactory receptor 51G2 [K04257]
- 102762543: olfactory receptor 502-like [K04257]
- 102762675: olfactory receptor 4C3-like [K04257]
- 102762729: olfactory receptor 52E2-like [K04257]
- 102762951: olfactory receptor 4A15 [K04257]
- 102763011: olfactory receptor 52B4 [K04257]
- 102763248: olfactory receptor 7A10-like [K04257]
- 102763250: olfactory receptor 4C15 [K04257]
- 102763279: olfactory receptor 7A5-like [K04257]
- 102763305: olfactory receptor 52B4 [K04257]
- 102763545: olfactory receptor 4C16 [K04257]
- 102763549: olfactory receptor 480-like [K04257]
- 102763574: olfactory receptor 7D4-like [K04257]
- 102763597: olfactory receptor 6F1 [K04257]
- 102763831: olfactory receptor 7A10 [K04257]
- 102763834: olfactory receptor 4S2 [K04257]
- 102763851: olfactory receptor 5F1 [K04257]
- 102763862: olfactory receptor 7A10-like [K04257]
- 102763881: putative olfactory receptor 52P1 [K04257]
- 102764129: olfactory receptor 5F1 [K04257]
- 102764158: olfactory receptor 52K1 [K04257]
- 102764285: olfactory receptor 10G2-like [K04257]
- 102764287: olfactory receptor-like protein OLF4 [K04257]
- 102764397: olfactory receptor 5D18 [K04257]
- 102764409: olfactory receptor 5AS1 [K04257]
- 102764441: olfactory receptor 52M1 [K04257]
- 102764463: olfactory receptor 8B12 [K04257]
- 102764575: olfactory receptor 10G2 [K04257]
- 102764693: olfactory receptor 1052 [K04257]
- 102764900: putative olfactory receptor 7A2 [K04257]
- 102764987: olfactory receptor 1052-like [K04257]
- 102764996: olfactory receptor 7A5-like [K04257]
- 102765020: olfactory receptor 51F2 [K04257]
- 102765270: olfactory receptor 1094 [K04257]
- 102765301: olfactory receptor 51F2 [K04257]
- 102765330: olfactory receptor 52H1 [K04257]
- 102765373: olfactory receptor 52H1-like [K04257]
- 102765565: olfactory receptor 5T2 [K04257]
- 102765596: olfactory receptor 51F2 [K04257]
- 102765597: olfactory receptor 5A1 [K04257]
- 102765846: olfactory receptor 8K3-like [K04257]
- 102765855: olfactory receptor 7A5-like [K04257]
- 102765873: olfactory receptor 51F1 [K04257]
- 102765874: olfactory receptor 4D6 [K04257]
- 102765906: olfactory receptor 51I2 [K04257]
- 102766008: olfactory receptor 24 [K04257]
- 102766127: olfactory receptor 8K3-like [K04257]
- 102766160: olfactory receptor 51F1 [K04257]
- 102766193: olfactory receptor 51I2 [K04257]
- 102766277: olfactory receptor 6Q1 [K04257]
- 102766288: olfactory receptor 7G3 [K04257]
- 102766299: olfactory receptor 8S1 [K04257]
- 102766303: olfactory receptor 2W3 [K04257]
- 102766368: olfactory receptor 7A5 [K04257]
- 102766402: olfactory receptor 5J2 [K04257]
- 102766404: olfactory receptor 4F15 [K04257]
- 102766434: olfactory receptor 52R1 [K04257]
- 102766435: olfactory receptor 4D11 [K04257]
- 102766457: olfactory receptor 10A5 [K04257]
- 102766506: olfactory receptor 7A10-like [K04257]
- 102766523: olfactory receptor 2A12 [K04257]
- 102766560: olfactory receptor 9Q2 [K04257]
- 102766662: olfactory receptor 7A5-like [K04257]
- 102766696: olfactory receptor 8K1 [K04257]
- 102766698: olfactory receptor 4F3\/4F16\/4F29 [K04257]
- 102766704: olfactory receptor 7A10-like [K04257]
- 102766731: olfactory receptor 51H1 [K04257]
- 102766755: olfactory receptor 10A4 [K04257]
- 102766759: olfactory receptor 52B6 [K04257]
- 102766802: olfactory receptor 7C2 [K04257]
- 102766982: olfactory receptor 5AL1-like [K04257]
- 102766987: olfactory receptor 4F6-like [K04257]
- 102767024: olfactory receptor 51H1 [K04257]
- 102767049: olfactory receptor 52H1 [K04257]
- 102767147: olfactory receptor 7D4 [K04257]
- 102767160: olfactory receptor 8S1 [K04257]
- 102767263: olfactory receptor 1038 [K04257]
- 102767268: olfactory receptor 4F15-like [K04257]
- 102767303: olfactory receptor 51T1 [K04257]
- 102767337: olfactory receptor 52B2 [K04257]
- 102767376: olfactory receptor 1I1 [K04257]
- 102767433: olfactory receptor 7D2 [K04257]
- 102767551: olfactory receptor 5M9-like [K04257]
- 102767555: olfactory receptor 4L1 [K04257]
- 102767587: olfactory receptor 51G2 [K04257]
- 102767720: olfactory receptor 7D4 [K04257]
- 102767829: olfactory receptor 5M3 [K04257]
- 102767833: olfactory receptor 4K1 [K04257]
- 102767863: olfactory receptor 51G1 [K04257]
- 102768108: olfactory receptor 1030 [K04257]
- 102768112: olfactory receptor 4M1 [K04257]
- 102768143: olfactory receptor 51A4 [K04257]
- 102768399: olfactory receptor 1030 [K04257]
- 102768427: olfactory receptor 6C75 [K04257]
- 102768441: olfactory receptor 51A7 [K04257]
- 102768472: olfactory receptor 52D1 [K04257]
- 102768500: olfactory receptor 7D4-like [K04257]
- 102768563: olfactory receptor 7G1-like [K04257]
- 102768618: olfactory receptor 51I1 [K04257]
- 102768694: olfactory receptor 1020-like [K04257]
- 102768722: olfactory receptor 6C2 [K04257]
- 102768768: olfactory receptor 51I2 [K04257]
- 102768855: olfactory receptor 7G2-like [K04257]
- 102768903: olfactory receptor 51I1 [K04257]
- 102768998: olfactory receptor 7A10 [K04257]
- 102769062: olfactory receptor 10Q1 [K04257]
- 102769145: olfactory receptor 7A10-like [K04257]
- 102769199: olfactory receptor 51J1 [K04257]
- 102769271: olfactory receptor 11H4 [K04257]
- 102769299: olfactory receptor 6C65-like [K04257]
- 102769310: olfactory receptor 52J3 [K04257]
- 102769365: olfactory receptor 18-like [K04257]
- 102769500: olfactory receptor 51Q1 [K04257]
- 102769539: olfactory receptor 52W1 [K04257]
- 102769566: olfactory receptor 1013 [K04257]
- 102769609: olfactory receptor 52E2-like [K04257]
- 102769638: olfactory receptor 1D2 [K04257]
- 102769662: olfactory receptor 7D4-like [K04257]
- 102769670: putative olfactory receptor 9A1 [K04257]
- 102769739: olfactory receptor 3A1-like [K04257]
- 102769787: olfactory receptor 51Q1 [K04257]
- 102769825: olfactory receptor 52B2 [K04257]
- 102769853: olfactory receptor 1009 [K04257]
- 102769874: olfactory receptor 6C2-like [K04257]
- 102769921: olfactory receptor 1D2-like [K04257]
- 102769955: olfactory receptor 18-like [K04257]
- 102770084: olfactory receptor 51I2 [K04257]
- 102770114: olfactory receptor 13C9-like [K04257]
- 102770118: olfactory receptor 52K1 [K04257]
- 102770147: olfactory receptor 1002 [K04257]
- 102770164: olfactory receptor 6C2-like [K04257]
- 102770174: olfactory receptor 52E4 [K04257]
- 102770211: olfactory receptor 3A1 [K04257]
- 102770243: olfactory receptor 7E24-like [K04257]
- 102770360: olfactory receptor 2S2 [K04257]
- 102770361: olfactory receptor 56A3-like [K04257]
- 102770410: olfactory receptor 13C3 [K04257]
- 102770414: olfactory receptor 56A1 [K04257]
- 102770441: olfactory receptor 1002-like [K04257]
- 102770460: olfactory receptor 6C2-like [K04257]
- 102770504: olfactory receptor 3A2-like [K04257]
- 102770647: olfactory receptor 2S2 [K04257]
- 102770699: olfactory receptor 56A4 [K04257]
- 102770796: olfactory receptor 3A3-like [K04257]
- 102770822: olfactory receptor 8A1 [K04257]
- 102770900: olfactory receptor 1J4-like [K04257]
- 102770936: olfactory receptor 2S2 [K04257]
- 102770937: olfactory receptor 52E5-like [K04257]
- 102770990: olfactory receptor 56A3 [K04257]
- 102771092: olfactory receptor 1G1 [K04257]
- 102771168: olfactory receptor 5F1 [K04257]
- 102771247: olfactory receptor 7A17 [K04257]
- 102771267: olfactory receptor 13D1 [K04257]
- 102771273: olfactory receptor 56A4 [K04257]
- 102771291: olfactory receptor 3A1-like [K04257]
- 102771306: putative olfactory receptor 5AK3 [K04257]
- 102771347: olfactory receptor 1J4-like [K04257]
- 102771373: olfactory receptor 1A1 [K04257]
- 102771452: olfactory receptor 10AG1-like [K04257]
- 102771563: olfactory receptor 13C3 [K04257]
- 102771571: olfactory receptor 52E4 [K04257]
- 102771580: olfactory receptor 4C5 [K04257]
- 102771583: olfactory receptor 10AG1 [K04257]
- 102771602: olfactory receptor 5AK2 [K04257]
- 102771640: olfactory receptor 1J4 [K04257]
- 102771663: olfactory receptor 1L4-like [K04257]
- 102771668: olfactory receptor 1A1-like [K04257]
- 102771739: olfactory receptor 10AG1-like [K04257]
- 102771793: olfactory receptor 52D1-like [K04257]
- 102771844: olfactory receptor 13F1 [K04257]
- 102771851: olfactory receptor 52N2 [K04257]
- 102771862: olfactory receptor 4C12 [K04257]
- 102771865: olfactory receptor 5 [K04257]
- 102771897: olfactory receptor 6C2-like [K04257]
- 102771940: olfactory receptor 1L3 [K04257]
- 102772025: olfactory receptor 10AG1 [K04257]
- 102772130: olfactory receptor 52N2 [K04257]
- 102772178: olfactory receptor 6C2-like [K04257]
- 102772225: olfactory receptor 1Q1 [K04257]
- 102772418: olfactory receptor 13D1 [K04257]
- 102772423: olfactory receptor 52H1 [K04257]
- 102772429: olfactory receptor 1009 [K04257]
- 102772431: olfactory receptor 4A5-like [K04257]
- 102772465: olfactory receptor 6C68-like [K04257]
- 102772602: olfactory receptor 10AG1-like [K04257]
- 102772697: olfactory receptor 13C8-like [K04257]
- 102772708: olfactory receptor 8U9 [K04257]
- 102772710: olfactory receptor 4A15-like [K04257]
- 102772752: olfactory receptor 2AP1-like [K04257]
- 102772887: olfactory receptor 1019 [K04257]
- 102772959: olfactory receptor 9K2 [K04257]
- 102772996: olfactory receptor 140 [K04257]
- 102773165: olfactory receptor 5W2 [K04257]
- 102773179: olfactory receptor 1J4 [K04257]
- 102773204: olfactory receptor 6S1 [K04257]
- 102773240: olfactory receptor 9K2 [K04257]
- 102773279: olfactory receptor 9I1 [K04257]
- 102773282: olfactory receptor 4C11-like [K04257]
- 102773284: olfactory receptor 10Z1 [K04257]
- 102773304: olfactory receptor 2A5 [K04257]
- 102773447: olfactory receptor 5I1-like [K04257]
- 102773526: olfactory receptor 10A7 [K04257]
- 102773567: olfactory receptor 9Q1 [K04257]
- 102773570: olfactory receptor 4P4-like [K04257]
- 102773740: olfactory receptor 5L1 [K04257]
- 102773778: olfactory receptor 4F3\/4F16\/4F29 [K04257]
- 102773812: olfactory receptor 6C74 [K04257]
- 102773850: olfactory receptor 1S1-like [K04257]
- 102774097: olfactory receptor 6C6-like [K04257]
- 102774137: olfactory receptor 10W1 [K04257]
- 102774139: olfactory receptor 4P4 [K04257]
- 102774155: olfactory receptor 10AC1-like [K04257]
- 102774349: olfactory receptor 4F15 [K04257]
- 102774386: olfactory receptor 6C1 [K04257]
- 102774424: olfactory receptor 10Q1 [K04257]
- 102774426: olfactory receptor 5D13-like [K04257]
- 102774442: olfactory receptor-like protein OLF3 [K04257]
- 102774638: olfactory receptor 4K1 [K04257]
- 102774672: olfactory receptor 6C3 [K04257]
- 102774696: olfactory receptor 226-like [K04257]
- 102774711: olfactory receptor 5B12 [K04257]
- 102774713: olfactory receptor 5D13-like [K04257]
- 102774730: olfactory receptor-like protein OLF3 [K04257]
- 102774880: olfactory receptor 8B4-like [K04257]
- 102774922: olfactory receptor 4N5-like [K04257]
- 102774957: olfactory receptor 12 [K04257]
- 102774975: olfactory receptor 7A5 [K04257]
- 102774979: olfactory receptor 2D3 [K04257]
- 102774995: olfactory receptor 5B3 [K04257]
- 102774997: olfactory receptor 5D14 [K04257]
- 102775011: olfactory receptor-like protein OLF3 [K04257]
- 102775027: olfactory receptor 52K1-like [K04257]
- 102775202: olfactory receptor 4Q2 [K04257]
- 102775220: olfactory receptor 6C2-like [K04257]
- 102775241: olfactory receptor 10C1 [K04257]
- 102775259: olfactory receptor 7A10 [K04257]
- 102775262: olfactory receptor 7A5 [K04257]
- 102775264: olfactory receptor 6 [K04257]
- 102775278: olfactory receptor 5B3 [K04257]
- 102775280: olfactory receptor 5L1 [K04257]
- 102775298: olfactory receptor 6B1 [K04257]
- 102775492: olfactory receptor 4K2 [K04257]
- 102775506: olfactory receptor 6C2-like [K04257]
- 102775529: olfactory receptor 6C75-like [K04257]
- 102775544: olfactory receptor 7A5 [K04257]
- 107181363: olfactory receptor 1J4-like [K04257]
- 107181405: olfactory receptor 1A1-like [K04257]
- 107181407: olfactory receptor 1094-like [K04257]
- 107181434: olfactory receptor 6C70-like [K04257]
- 107181438: olfactory receptor 6C2-like [K04257]
- 107181441: olfactory receptor 4C12-like [K04257]
- 107181444: olfactory receptor 6C6-like [K04257]
- 107181449: olfactory receptor 52B4-like [K04257]
- 107181451: putative olfactory receptor 56B2 [K04257]
- 107181453: olfactory receptor 52E8-like [K04257]
- 107181457: olfactory receptor 4F15-like [K04257]
- 107181458: olfactory receptor 2D2 [K04257]
- 107181461: olfactory receptor 6C3-like [K04257]
- 107181471: olfactory receptor 8S1-like [K04257]
- 107181475: olfactory receptor 4F6-like [K04257]
- 107181486: olfactory receptor 8H1-like [K04257]
- 107181532: olfactory receptor 4F15-like [K04257]
- 107181533: olfactory receptor 4F3\/4F16\/4F29-like [K04257]
- 107181791: olfactory receptor 10AD1 [K04257]
- 107181923: olfactory receptor 8H1-like [K04257]
- 107182267: olfactory receptor 6C75-like [K04257]
- 107182383: olfactory receptor 10T2-like [K04257]
- 107182491: olfactory receptor 6C2-like [K04257]
- 107182869: olfactory receptor 52B4-like [K04257]
- 107183804: olfactory receptor 13-like [K04257]
- 107184136: olfactory receptor 56B4-like [K04257]
- 107184137: olfactory receptor 52E8-like [K04257]
- 107184274: olfactory receptor 226-like [K04257]
- 107184297: olfactory receptor 1J4-like [K04257]
- 107184298: olfactory receptor 1J4-like [K04257]
- 107184300: olfactory receptor 1J2 [K04257]
- 107184723: olfactory receptor 6C2-like [K04257]
- 107184779: olfactory receptor 13-like [K04257]
- 107185104: olfactory receptor 1E1-like [K04257]
- 107185140: olfactory receptor 7A17-like [K04257]
- 102759840: cGMP-dependent protein kinase 1 [K04345; EC 2.7.11.11]
- PRKACA (102772218): protein kinase cAMP-activated catalytic subunit alpha [K04345; EC 2.7.11.11]
- PRKACB (102773780): protein kinase cAMP-activated catalytic subunit beta [K04345; EC 2.7.11.11]
- ARRB2 (102765545): arrestin beta 2 [K04439]
- ARRB1 (102770259): arrestin beta 1 [K04439]
- CAMK2A (102764742): calcium/calmodulin dependent protein kinase II alpha [K04515; EC 2.7.11.17]
- CAMK2D (102765684): calcium/calmodulin dependent protein kinase II delta [K04515; EC 2.7.11.17]
- CAMK2G (102773049): calcium/calmodulin dependent protein kinase II gamma [K04515; EC 2.7.11.17]
- GNB1 (102764577): G protein subunit beta 1 [K04536]
- GNG7 (102751276): G protein subunit gamma 7 [K04543]
- GNG13 (102770191): G protein subunit gamma 13 [K04547]
- GNAL (102759466): G protein subunit alpha L [K04633]
- CNGA2 (102754657): cyclic nucleotide gated channel alpha 2 [K04949]
- CNGA3 (102774145): cyclic nucleotide gated channel alpha 3 [K04950]
- CNGA4 (102768656): cyclic nucleotide gated channel alpha 4 [K04951]
- CNGB1 (102775466): cyclic nucleotide gated channel beta 1 [K04952]
- SLC8A2 (102755776): solute carrier family 8 member A2 [K05849]
- SLC8A3 (102758739): solute carrier family 8 member A3 [K05849]
- SLC8A1 (102759624): solute carrier family 8 member A1 [K05849]
- 102766425: sodium/calcium exchanger 1 [K05849]
- ADCY3 (102757252): adenylate cyclase 3 [K08043; EC 4.6.1.1]
- GUCY2D (102751706): guanylate cyclase 2D, retinal [K12321; EC 4.6.1.2]
- 102760543: olfactory guanylyl cyclase GC-D [K12321; EC 4.6.1.2]
- SLC24A4 (102754889): solute carrier family 24 member 4 [K13752]
- PDE1B (102757771): phosphodiesterase 1B [K13755; EC 3.1.4.17]
- PDE1C (102767547): phosphodiesterase 1C [K13755; EC 3.1.4.17]
- PDE1A (102772289): phosphodiesterase 1A [K13755; EC 3.1.4.17]
- RGS2 (102760916): regulator of G-protein signaling 2 [K18154]
- PDE2A (102773138): phosphodiesterase 2A [K18283; EC 3.1.4.17]
- PRKG2 (102770749): protein kinase, cGMP-dependent, type II [K19477; EC 2.7.11.12]
- ANO2 (102769765): anoctamin-2 [K19497]
- NCALD (102762807): neurocalcin delta [K19695]
